AMP biosynthesis via salvage pathway in Achromobacter pestifer

Class: Purine metabolism. Proteins placed by automatic annotation (unreviewed entries).

Sub-pathway: AMP from ADP
Step 1 of 1: adenylate kinase (EC 2.7.4.3). Genes: adk (LMG3431_02038, A0A6S6YV61), adk (FOC84_25160, A0A7D4E0I0)
  AMP + ATP = 2 ADP [RHEA:12973]

Sub-pathway: AMP from adenine
Step 1 of 1: adenine phosphoribosyltransferase (EC 2.4.2.7). Genes: apt (LMG3431_04852, A0A6S6ZPY0), apt (FOC84_14565, A0A7D4DXV6)
  AMP + diphosphate = 5-phospho-alpha-D-ribose 1-diphosphate + adenine [RHEA:16609]
